# Glycosaminoglycan biosynthesis - heparan sulfate / heparin - Seriola lalandi dorsalis (Yellowtail amberjack)
KEGG pathway slal00534
Organism: Seriola lalandi dorsalis (Yellowtail amberjack) (Eukaryotes > Animals > Fishes > other Teleostei)
The steps and any description are KEGG's general ones. This genome's genes are matched to them by orthology.
Class: Metabolism > Glycan biosynthesis and metabolism

## Glycosaminoglycan biosynthesis, linkage tetrasaccharide (module M00057, complete in this genome)
Step 1: [Protein]-L-serine => (Xyl)1 (Ser)1. UDP-D-xylose + [Protein]-L-serine <=> UDP + G00154 (R05925, EC 2.4.2.26). Catalysed by protein xylosyltransferase: xylt2 (111651086), 111662412, xylt1 (111666726).
Step 2: (Xyl)1 (Ser)1 => (Gal)1 (Xyl)1 (Ser)1. UDP-D-galactose + G00154 <=> UDP + G00155 (R05926, EC 2.4.1.133). Catalysed by xylosylprotein 4-beta-galactosyltransferase: b4galt7 (111672926).
Step 3: (Gal)1 (Xyl)1 (Ser)1 => (Gal)2 (Xyl)1 (Ser)1. UDP-D-galactose + G00155 <=> UDP + G00156 (R05927, EC 2.4.1.134). Catalysed by galactosylxylosylprotein 3-beta-galactosyltransferase: b3galt6 (111667675).
Step 4: (Gal)2 (Xyl)1 (Ser)1 => (Gal)2 (GlcA)1 (Xyl)1 (Ser)1. UDP-D-glucuronate + G00156 <=> UDP + G00157 (R05928, EC 2.4.1.135). Catalysed by galactosylgalactosylxylosylprotein 3-beta-glucuronosyltransferase 3: b3gat3 (111666406).

## Glycosaminoglycan biosynthesis, heparan sulfate backbone (module M00059, complete in this genome)
Step 1: (Gal)2 (GlcA)1 (Xyl)1 (Ser)1 => (Gal)2 (GlcA)1 (GlcNAc)1 (Xyl)1 (Ser)1. UDP-N-acetyl-D-glucosamine + G00157 <=> UDP + G00162 (R05930, EC 2.4.1.223). Catalysed by alpha-1,4-N-acetylglucosaminyltransferase EXTL2: extl2 (111654468); alpha-1,4-N-acetylglucosaminyltransferase EXTL3: extl3 (111661394).
Step 2: (Gal)2 (GlcA)1 (GlcNAc)1 (Xyl)1 (Ser)1 => (Gal)2 (GlcA)2 (GlcNAc)1 (Xyl)1 (Ser)1. UDP-D-glucuronate + G00162 <=> UDP + G00163 (R05935, EC 2.4.1.225). Catalysed by glucuronyl/N-acetylglucosaminyl transferase EXT1: 111658101, ext1c (111671857), ext1b (111671874), 111672565; glucuronyl/N-acetylglucosaminyl transferase EXT2: ext2 (111654812).
Step 3: (Gal)2 (GlcA)2 (GlcNAc)1 (Xyl)1 (Ser)1 => (Gal)2 (GlcA)2 (GlcNAc)2 (Xyl)1 (Ser)1. UDP-N-acetyl-D-glucosamine + G00163 <=> UDP + G00164 (R05936, EC 2.4.1.224). Catalysed by alpha-1,4-N-acetylglucosaminyltransferase EXTL3: extl3.

## Further reactions
  G00164 + UDP-D-glucuronate <=> G00165 + UDP (R10138, EC 2.4.1.225). Catalysed by glucuronyl/N-acetylglucosaminyl transferase EXT1: 111658101, ext1c, ext1b, 111672565; glucuronyl/N-acetylglucosaminyl transferase EXT2: ext2.
  G00165 + UDP-N-acetyl-D-glucosamine <=> G13062 + UDP (R10139, EC 2.4.1.224). Catalysed by glucuronyl/N-acetylglucosaminyl transferase EXT1: 111658101, ext1c, ext1b, 111672565; glucuronyl/N-acetylglucosaminyl transferase EXT2: ext2.

## Other genes on the map
  hs3st1 (111648169): heparan sulfate glucosamine 3-O-sulfotransferase 1 [K01024; EC 2.8.2.23]
  hs3st1l2 (111660913): heparan sulfate glucosamine 3-O-sulfotransferase 1-like [K01024; EC 2.8.2.23]
  hs3st1l1 (111669450): heparan sulfate glucosamine 3-O-sulfotransferase 1-like [K01024; EC 2.8.2.23]
  glceb (111670127): D-glucuronyl C5-epimerase [K01793; EC 5.1.3.17]
  hs2st1a (111661282): heparan sulfate 2-O-sulfotransferase 1 [K02513; EC 2.8.2.-]
  hs2st1b (111669614): heparan sulfate 2-O-sulfotransferase 1-like [K02513; EC 2.8.2.-]
  hs6st1a (111647397): heparan-sulfate 6-O-sulfotransferase 1-A-like [K02514; EC 2.8.2.-]
  ndst1a (111646632): bifunctional heparan sulfate N-deacetylase/N-sulfotransferase 1 [K02576; EC 3.5.1.-, 2.8.2.8]
  ndst2a (111669509): bifunctional heparan sulfate N-deacetylase/N-sulfotransferase 2 [K02577; EC 3.5.1.-, 2.8.2.8]
  ndst3 (111664067): bifunctional heparan sulfate N-deacetylase/N-sulfotransferase 4-like isoform X1 [K02579; EC 3.5.1.-, 2.8.2.8]
  111658670: heparan sulfate glucosamine 3-O-sulfotransferase 2-like [K07808; EC 2.8.2.29]
  hs3st2 (111660490): heparan sulfate glucosamine 3-O-sulfotransferase 2-like [K07808; EC 2.8.2.29]
  hs3st3l (111653511): heparan sulfate glucosamine 3-O-sulfotransferase 6-like [K07809; EC 2.8.2.30]
  111656167: heparan sulfate glucosamine 3-O-sulfotransferase 3A1-like [K07809; EC 2.8.2.30]
  hs3st3b1b (111656182): heparan sulfate glucosamine 3-O-sulfotransferase 3B1-like [K07809; EC 2.8.2.30]
  hs3st3b1a (111657731): heparan sulfate glucosamine 3-O-sulfotransferase 3B1-like [K07809; EC 2.8.2.30]
  hs6st2 (111655820): heparan-sulfate 6-O-sulfotransferase 2-like [K08102; EC 2.8.2.-]
  hs6st3b (111662179): heparan-sulfate 6-O-sulfotransferase 3-B-like [K08103; EC 2.8.2.-]
  111672377: heparan-sulfate 6-O-sulfotransferase 3-B-like [K08103; EC 2.8.2.-]
  111666234: heparan sulfate glucosamine 3-O-sulfotransferase 5-like [K08104; EC 2.8.2.23]
  hs3st5 (111672909): heparan sulfate glucosamine 3-O-sulfotransferase 5 [K08104; EC 2.8.2.23]

## Modules complete in this genome
  Glycosaminoglycan biosynthesis, linkage tetrasaccharide (M00057)
  Glycosaminoglycan biosynthesis, heparan sulfate backbone (M00059)
